UDP-alpha-D-glucuronate biosynthesis in Aerosticca soli

Class: Nucleotide-sugar biosynthesis. Proteins placed by automatic annotation (unreviewed entries).

Sub-pathway: UDP-alpha-D-glucuronate from UDP-alpha-D-glucose
Step 1 of 1: UDP-glucose 6-dehydrogenase (EC 1.1.1.22). Genes: ALSL_1957 (A0A2Z6E7B8)
  UDP-alpha-D-glucose + 2 NAD(+) + H2O = UDP-alpha-D-glucuronate + 2 NADH + 3 H(+) [RHEA:23596]
